# Fatty acid biosynthesis - Pasteurella canis
KEGG pathway pcai00061
Organism: Pasteurella canis (Prokaryotes > Bacteria > other Gammaproteobacteria > Pasteurella)
Projected from a reference pathway through KEGG orthologs, so not all of it need apply to this organism.
Class: Metabolism > Lipid metabolism

## Fatty acid biosynthesis, elongation (module M00083, complete in this genome)
(1) Acetyl-[acyl-carrier protein] + Malonyl-[acyl-carrier protein] => Acetoacetyl-[acp]. Acetyl-[acyl-carrier protein] + Malonyl-[acyl-carrier protein] <=> Acetoacetyl-[acp] + CO2 + Acyl-carrier protein (R04355, EC 2.3.1.41). Catalysed by 3-oxoacyl-[acyl-carrier-protein] synthase I: fabB (K7G93_001011).
(2) Acetoacetyl-[acp] <=> (3R)-3-Hydroxybutanoyl-[acyl-carrier protein]. (3R)-3-Hydroxybutanoyl-[acyl-carrier protein] + NADP+ <=> Acetoacetyl-[acp] + NADPH + H+ (R04533, EC 1.1.1.100). Catalysed by 3-oxoacyl-[acyl-carrier protein] reductase: fabG (K7G93_001355).
(3) (3R)-3-Hydroxybutanoyl-[acyl-carrier protein] <=> But-2-enoyl-[acyl-carrier protein]. (3R)-3-Hydroxybutanoyl-[acyl-carrier protein] <=> But-2-enoyl-[acyl-carrier protein] + H2O (R04428, EC 4.2.1.59). Catalysed by 3-hydroxyacyl-[acyl-carrier protein] dehydratase / trans-2-decenoyl-[acyl-carrier protein] isomerase: fabA (K7G93_000504); 3-hydroxyacyl-[acyl-carrier-protein] dehydratase: fabZ (K7G93_001284).
(4) But-2-enoyl-[acyl-carrier protein] <=> Butyryl-[acp]. Butyryl-[acp] + NAD+ <=> But-2-enoyl-[acyl-carrier protein] + NADH + H+ (R04429, EC 1.3.1.9). Catalysed by enoyl-[acyl-carrier protein] reductase I: fabI (K7G93_001114). Alternatively: Butyryl-[acp] + NADP+ <=> But-2-enoyl-[acyl-carrier protein] + NADPH + H+ (R04430, EC 1.3.1.10). Catalysed by enoyl-[acyl-carrier protein] reductase I: fabI.
(5) Butyryl-[acp] + Malonyl-[acyl-carrier protein] => 3-Oxohexanoyl-[acp]. Butyryl-[acp] + Malonyl-[acyl-carrier protein] <=> 3-Oxohexanoyl-[acp] + CO2 + Acyl-carrier protein (R04952, EC 2.3.1.41). Catalysed by 3-oxoacyl-[acyl-carrier-protein] synthase I: fabB.
(6) 3-Oxohexanoyl-[acp] <=> (3R)-3-Hydroxyhexanoyl-[acyl-carrier protein]. (3R)-3-Hydroxyhexanoyl-[acyl-carrier protein] + NADP+ <=> 3-Oxohexanoyl-[acp] + NADPH + H+ (R04953, EC 1.1.1.100). Catalysed by 3-oxoacyl-[acyl-carrier protein] reductase: fabG.
(7) (3R)-3-Hydroxyhexanoyl-[acyl-carrier protein] <=> trans-Hex-2-enoyl-[acp]. (3R)-3-Hydroxyhexanoyl-[acyl-carrier protein] <=> trans-Hex-2-enoyl-[acp] + H2O (R04954, EC 4.2.1.59). Catalysed by 3-hydroxyacyl-[acyl-carrier protein] dehydratase / trans-2-decenoyl-[acyl-carrier protein] isomerase: fabA; 3-hydroxyacyl-[acyl-carrier-protein] dehydratase: fabZ.
(8) trans-Hex-2-enoyl-[acp] <=> Hexanoyl-[acp]. Hexanoyl-[acp] + NAD+ <=> trans-Hex-2-enoyl-[acp] + NADH + H+ (R04955, EC 1.3.1.9). Catalysed by enoyl-[acyl-carrier protein] reductase I: fabI. Alternatively: Hexanoyl-[acp] + NADP+ <=> trans-Hex-2-enoyl-[acp] + NADPH + H+ (R04956, EC 1.3.1.10). Catalysed by enoyl-[acyl-carrier protein] reductase I: fabI.
(9) Hexanoyl-[acp] + Malonyl-[acyl-carrier protein] => 3-Oxooctanoyl-[acp]. Hexanoyl-[acp] + Malonyl-[acyl-carrier protein] <=> 3-Oxooctanoyl-[acp] + CO2 + Acyl-carrier protein (R04957, EC 2.3.1.41). Catalysed by 3-oxoacyl-[acyl-carrier-protein] synthase I: fabB.
(10) 3-Oxooctanoyl-[acp] <=> (3R)-3-Hydroxyoctanoyl-[acyl-carrier protein]. (3R)-3-Hydroxyoctanoyl-[acyl-carrier protein] + NADP+ <=> 3-Oxooctanoyl-[acp] + NADPH + H+ (R04536, EC 1.1.1.100). Catalysed by 3-oxoacyl-[acyl-carrier protein] reductase: fabG.
(11) (3R)-3-Hydroxyoctanoyl-[acyl-carrier protein] <=> trans-Oct-2-enoyl-[acp]. (3R)-3-Hydroxyoctanoyl-[acyl-carrier protein] <=> trans-Oct-2-enoyl-[acp] + H2O (R04537, EC 4.2.1.59). Catalysed by 3-hydroxyacyl-[acyl-carrier protein] dehydratase / trans-2-decenoyl-[acyl-carrier protein] isomerase: fabA; 3-hydroxyacyl-[acyl-carrier-protein] dehydratase: fabZ.
(12) trans-Oct-2-enoyl-[acp] <=> Octanoyl-[acp]. Octanoyl-[acp] + NAD+ <=> trans-Oct-2-enoyl-[acp] + NADH + H+ (R04958, EC 1.3.1.9). Catalysed by enoyl-[acyl-carrier protein] reductase I: fabI. Alternatively: Octanoyl-[acp] + NADP+ <=> trans-Oct-2-enoyl-[acp] + NADPH + H+ (R04959, EC 1.3.1.10). Catalysed by enoyl-[acyl-carrier protein] reductase I: fabI.
(13) Octanoyl-[acp] + Malonyl-[acyl-carrier protein] => 3-Oxodecanoyl-[acp]. Octanoyl-[acp] + Malonyl-[acyl-carrier protein] <=> 3-Oxodecanoyl-[acp] + CO2 + Acyl-carrier protein (R04960, EC 2.3.1.41). Catalysed by 3-oxoacyl-[acyl-carrier-protein] synthase I: fabB.
(14) 3-Oxodecanoyl-[acp] <=> (3R)-3-Hydroxydecanoyl-[acyl-carrier protein]. (3R)-3-Hydroxydecanoyl-[acyl-carrier protein] + NADP+ <=> 3-Oxodecanoyl-[acp] + NADPH (R04534, EC 1.1.1.100). Catalysed by 3-oxoacyl-[acyl-carrier protein] reductase: fabG.
(15) (3R)-3-Hydroxydecanoyl-[acyl-carrier protein] <=> trans-Dec-2-enoyl-[acp]. (3R)-3-Hydroxydecanoyl-[acyl-carrier protein] <=> trans-Dec-2-enoyl-[acp] + H2O (R04535, EC 4.2.1.59). Catalysed by 3-hydroxyacyl-[acyl-carrier protein] dehydratase / trans-2-decenoyl-[acyl-carrier protein] isomerase: fabA; 3-hydroxyacyl-[acyl-carrier-protein] dehydratase: fabZ.
(16) trans-Dec-2-enoyl-[acp] <=> Decanoyl-[acp]. Decanoyl-[acp] + NAD+ <=> trans-Dec-2-enoyl-[acp] + NADH + H+ (R04961, EC 1.3.1.9). Catalysed by enoyl-[acyl-carrier protein] reductase I: fabI. Alternatively: Decanoyl-[acp] + NADP+ <=> trans-Dec-2-enoyl-[acp] + NADPH + H+ (R04962, EC 1.3.1.10). Catalysed by enoyl-[acyl-carrier protein] reductase I: fabI.
(17) Decanoyl-[acp] + Malonyl-[acyl-carrier protein] => 3-Oxododecanoyl-[acp]. Decanoyl-[acp] + Malonyl-[acyl-carrier protein] <=> 3-Oxododecanoyl-[acp] + CO2 + Acyl-carrier protein (R04963, EC 2.3.1.41). Catalysed by 3-oxoacyl-[acyl-carrier-protein] synthase I: fabB.
(18) 3-Oxododecanoyl-[acp] <=> (3R)-3-Hydroxydodecanoyl-[acyl-carrier protein]. (3R)-3-Hydroxydodecanoyl-[acyl-carrier protein] + NADP+ <=> 3-Oxododecanoyl-[acp] + NADPH + H+ (R04964, EC 1.1.1.100). Catalysed by 3-oxoacyl-[acyl-carrier protein] reductase: fabG.
(19) (3R)-3-Hydroxydodecanoyl-[acyl-carrier protein] <=> trans-Dodec-2-enoyl-[acp]. (3R)-3-Hydroxydodecanoyl-[acyl-carrier protein] <=> trans-Dodec-2-enoyl-[acp] + H2O (R04965, EC 4.2.1.59). Catalysed by 3-hydroxyacyl-[acyl-carrier protein] dehydratase / trans-2-decenoyl-[acyl-carrier protein] isomerase: fabA; 3-hydroxyacyl-[acyl-carrier-protein] dehydratase: fabZ.
(20) trans-Dodec-2-enoyl-[acp] <=> Dodecanoyl-[acyl-carrier protein]. Dodecanoyl-[acyl-carrier protein] + NAD+ <=> trans-Dodec-2-enoyl-[acp] + NADH + H+ (R04724, EC 1.3.1.9). Catalysed by enoyl-[acyl-carrier protein] reductase I: fabI. Alternatively: Dodecanoyl-[acyl-carrier protein] + NADP+ <=> trans-Dodec-2-enoyl-[acp] + NADPH + H+ (R04725, EC 1.3.1.10). Catalysed by enoyl-[acyl-carrier protein] reductase I: fabI.
(21) Dodecanoyl-[acyl-carrier protein] + Malonyl-[acyl-carrier protein] => 3-Oxotetradecanoyl-[acp]. Dodecanoyl-[acyl-carrier protein] + Malonyl-[acyl-carrier protein] <=> 3-Oxotetradecanoyl-[acp] + CO2 + Acyl-carrier protein (R04726, EC 2.3.1.41). Catalysed by 3-oxoacyl-[acyl-carrier-protein] synthase I: fabB.
(22) 3-Oxotetradecanoyl-[acp] <=> (3R)-3-Hydroxytetradecanoyl-[acyl-carrier protein]. (3R)-3-Hydroxytetradecanoyl-[acyl-carrier protein] + NADP+ <=> 3-Oxotetradecanoyl-[acp] + NADPH + H+ (R04566, EC 1.1.1.100). Catalysed by 3-oxoacyl-[acyl-carrier protein] reductase: fabG.
(23) (3R)-3-Hydroxytetradecanoyl-[acyl-carrier protein] <=> trans-Tetradec-2-enoyl-[acp]. (3R)-3-Hydroxytetradecanoyl-[acyl-carrier protein] <=> trans-Tetradec-2-enoyl-[acp] + H2O (R04568, EC 4.2.1.59). Catalysed by 3-hydroxyacyl-[acyl-carrier protein] dehydratase / trans-2-decenoyl-[acyl-carrier protein] isomerase: fabA; 3-hydroxyacyl-[acyl-carrier-protein] dehydratase: fabZ.
(24) trans-Tetradec-2-enoyl-[acp] <=> Tetradecanoyl-[acp]. Tetradecanoyl-[acp] + NAD+ <=> trans-Tetradec-2-enoyl-[acp] + NADH + H+ (R04966, EC 1.3.1.9). Catalysed by enoyl-[acyl-carrier protein] reductase I: fabI. Alternatively: Tetradecanoyl-[acp] + NADP+ <=> trans-Tetradec-2-enoyl-[acp] + NADPH + H+ (R04967, EC 1.3.1.10). Catalysed by enoyl-[acyl-carrier protein] reductase I: fabI.
(25) Tetradecanoyl-[acp] + Malonyl-[acyl-carrier protein] => 3-Oxohexadecanoyl-[acp]. Tetradecanoyl-[acp] + Malonyl-[acyl-carrier protein] <=> 3-Oxohexadecanoyl-[acp] + CO2 + Acyl-carrier protein (R04968, EC 2.3.1.41). Catalysed by 3-oxoacyl-[acyl-carrier-protein] synthase I: fabB.
(26) 3-Oxohexadecanoyl-[acp] <=> (3R)-3-Hydroxypalmitoyl-[acyl-carrier protein]. (3R)-3-Hydroxypalmitoyl-[acyl-carrier protein] + NADP+ <=> 3-Oxohexadecanoyl-[acp] + NADPH + H+ (R04543, EC 1.1.1.100). Catalysed by 3-oxoacyl-[acyl-carrier protein] reductase: fabG.
(27) (3R)-3-Hydroxypalmitoyl-[acyl-carrier protein] <=> trans-Hexadec-2-enoyl-[acp]. (3R)-3-Hydroxypalmitoyl-[acyl-carrier protein] <=> trans-Hexadec-2-enoyl-[acp] + H2O (R04544, EC 4.2.1.59). Catalysed by 3-hydroxyacyl-[acyl-carrier protein] dehydratase / trans-2-decenoyl-[acyl-carrier protein] isomerase: fabA; 3-hydroxyacyl-[acyl-carrier-protein] dehydratase: fabZ.
(28) trans-Hexadec-2-enoyl-[acp] <=> Hexadecanoyl-[acp]. Hexadecanoyl-[acp] + NAD+ <=> trans-Hexadec-2-enoyl-[acp] + NADH + H+ (R04969, EC 1.3.1.9). Catalysed by enoyl-[acyl-carrier protein] reductase I: fabI. Alternatively: Hexadecanoyl-[acp] + NADP+ <=> trans-Hexadec-2-enoyl-[acp] + NADPH + H+ (R04970, EC 1.3.1.10). Catalysed by enoyl-[acyl-carrier protein] reductase I: fabI.

## Fatty acid biosynthesis, initiation (module M00082, complete in this genome)
(1) Acetyl-CoA <=> Malonyl-CoA. ATP + Acetyl-CoA + HCO3- <=> ADP + Orthophosphate + Malonyl-CoA (R00742, EC 6.4.1.2). Catalysed by acetyl-CoA carboxylase, biotin carboxylase subunit: accC (K7G93_000060); acetyl-CoA carboxylase carboxyl transferase subunit alpha: accA (K7G93_001056); acetyl-CoA carboxylase carboxyl transferase subunit beta: accD (K7G93_000751); acetyl-CoA carboxylase biotin carboxyl carrier protein: accB (K7G93_000059).
(2) Malonyl-CoA => Malonyl-[acyl-carrier protein]. Malonyl-CoA + Acyl-carrier protein <=> CoA + Malonyl-[acyl-carrier protein] (R01626, EC 2.3.1.39). Catalysed by [acyl-carrier-protein] S-malonyltransferase: fabD (K7G93_001356).
(3) From the substrate of step 1: Acetyl-CoA => Acetyl-[acyl-carrier protein]. Reaction R01624. No gene is listed for this step.
(4) Acetyl-[acyl-carrier protein] + Malonyl-[acyl-carrier protein] => Acetoacetyl-[acp]. Reaction R04355 (fabB), as in step 1 of module M00083.
Alternative to steps 3-4: Acetyl-CoA + Malonyl-[acyl-carrier protein] => Acetoacetyl-[acp]. Acetyl-CoA + Malonyl-[acyl-carrier protein] <=> Acetoacetyl-[acp] + CoA + CO2 (R10707, EC 2.3.1.180). Catalysed by 3-oxoacyl-[acyl-carrier-protein] synthase III: K7G93_001357.

## Further reactions
Hexadecanoic acid => Palmitoyl-CoA. ATP + Hexadecanoic acid + CoA <=> AMP + Palmitoyl-CoA + Diphosphate (R01280, EC 6.2.1.3). Catalysed by long-chain-fatty-acid---CoA ligase: fadD (K7G93_000810), K7G93_001072.
Acyl-[acyl-carrier protein] + Malonyl-[acyl-carrier protein] => 3-Oxoacyl-[acyl-carrier protein]. Acyl-[acyl-carrier protein] + Malonyl-[acyl-carrier protein] <=> 3-Oxoacyl-[acyl-carrier protein] + CO2 + Acyl-carrier protein (R02768, EC 2.3.1.41). Catalysed by 3-oxoacyl-[acyl-carrier-protein] synthase I: fabB.
3-Oxoacyl-[acyl-carrier protein] <=> (3R)-3-Hydroxyacyl-[acyl-carrier protein]. (3R)-3-Hydroxyacyl-[acyl-carrier protein] + NADP+ <=> 3-Oxoacyl-[acyl-carrier protein] + NADPH + H+ (R02767, EC 1.1.1.100). Catalysed by 3-oxoacyl-[acyl-carrier protein] reductase: fabG.
(3R)-3-Hydroxyacyl-[acyl-carrier protein] <=> trans-2,3-Dehydroacyl-[acyl-carrier protein]. (3R)-3-Hydroxyacyl-[acyl-carrier protein] <=> trans-2,3-Dehydroacyl-[acyl-carrier protein] + H2O (R10208, EC 4.2.1.59). Catalysed by 3-hydroxyacyl-[acyl-carrier protein] dehydratase / trans-2-decenoyl-[acyl-carrier protein] isomerase: fabA; 3-hydroxyacyl-[acyl-carrier-protein] dehydratase: fabZ.
trans-2,3-Dehydroacyl-[acyl-carrier protein] <=> Acyl-[acyl-carrier protein]. Acyl-[acyl-carrier protein] + NAD+ <=> trans-2,3-Dehydroacyl-[acyl-carrier protein] + NADH + H+ (R01403, EC 1.3.1.9). Catalysed by enoyl-[acyl-carrier protein] reductase I: fabI.
trans-2,3-Dehydroacyl-[acyl-carrier protein] <=> Acyl-[acyl-carrier protein]. Acyl-[acyl-carrier protein] + NADP+ <=> trans-2,3-Dehydroacyl-[acyl-carrier protein] + NADPH + H+ (R01404, EC 1.3.1.10). Catalysed by enoyl-[acyl-carrier protein] reductase I: fabI.
Hexadecanoyl-[acp] + Malonyl-[acyl-carrier protein] => 3-Oxostearoyl-[acp]. Hexadecanoyl-[acp] + Malonyl-[acyl-carrier protein] <=> 3-Oxostearoyl-[acp] + Acyl-carrier protein + CO2 (R07762, EC 2.3.1.41). Catalysed by 3-oxoacyl-[acyl-carrier-protein] synthase I: fabB.
3-Oxostearoyl-[acp] <=> (3R)-3-Hydroxyoctadecanoyl-[acyl-carrier protein]. 3-Oxostearoyl-[acp] + NADPH + H+ <=> (3R)-3-Hydroxyoctadecanoyl-[acyl-carrier protein] + NADP+ (R07763, EC 1.1.1.100). Catalysed by 3-oxoacyl-[acyl-carrier protein] reductase: fabG.
(3R)-3-Hydroxyoctadecanoyl-[acyl-carrier protein] <=> (2E)-Octadecenoyl-[acp]. (3R)-3-Hydroxyoctadecanoyl-[acyl-carrier protein] <=> (2E)-Octadecenoyl-[acp] + H2O (R07764, EC 2.3.1.-, 4.2.1.-). Catalysed by 3-hydroxyacyl-[acyl-carrier-protein] dehydratase: fabZ.
(2E)-Octadecenoyl-[acp] <=> Octadecanoyl-[acyl-carrier protein]. (2E)-Octadecenoyl-[acp] + NADH + H+ <=> Octadecanoyl-[acyl-carrier protein] + NAD+ (R07765, EC 1.3.1.9). Catalysed by enoyl-[acyl-carrier protein] reductase I: fabI.
trans-Dec-2-enoyl-[acp] <=> cis-Dec-3-enoyl-[acp] (R07639, EC 5.3.3.14). Catalysed by 3-hydroxyacyl-[acyl-carrier protein] dehydratase / trans-2-decenoyl-[acyl-carrier protein] isomerase: fabA.
Long-chain fatty acid => Long-chain acyl-CoA. ATP + Long-chain fatty acid + CoA <=> AMP + Diphosphate + Long-chain acyl-CoA (R00390, EC 6.2.1.3). Catalysed by long-chain-fatty-acid---CoA ligase: fadD, K7G93_001072.

## Other genes on the map
acpP (K7G93_001354): acyl carrier protein [K02078]

## Modules complete in this genome
beta-Oxidation, acyl-CoA synthesis (M00086)
Fatty acid biosynthesis, initiation (M00082)
Fatty acid biosynthesis, elongation (M00083)
